One subsystem of phaeogem Chrysoparadoxa australica, a genome-scale metabolic model of Chrysoparadoxa australica: 3 reactions and 33 genes.

reaction | equation | compartment | EC | gene rule | PMID
3-Phospho-D-glycerate:NAD+ 2-oxidoreductase | 3-phospho-D-glycerate + NAD+ ⇌ H+ + 3-phosphooxypyruvate + NADH | cytosol | - | (C_australica_Contig_11107_1_1) or (C_australica_Contig_20737_1_1) or (C_australica_Contig_4472_1_1) or (C_australica_Contig_24_2_1) or (C_australica_Contig_11126_1_1) or (C_australica_Contig_11107_1_1 and C_australica_Contig_420_3_4) or (C_australica_Contig_13654_1_1 and C_australica_Contig_68_1_2) or (C_australica_Contig_420_3_4) or (C_australica_Contig_966_9_5 and C_australica_Contig_4472_1_1 and C_australica_Contig_7101_1_1 and C_australica_Contig_3100_1_1 and C_australica_Contig_5323_2_1 and C_australica_Contig_13654_1_1 and C_australica_Contig_68_1_2 and C_australica_Contig_11126_1_1 and C_australica_Contig_6548_1_1 and C_australica_Contig_9701_1_1 and C_australica_Contig_2674_1_1) or (C_australica_Contig_12648_1_1) | -
3-Phosphoserine:2-oxoglutarate aminotransferase | O-phospho-L-serine + 2-oxoglutarate ⇌ L-glutamate + 3-phosphooxypyruvate | cytosol | - | (C_australica_Contig_1294_4_1) or (C_australica_Contig_420_3_4) or (C_australica_Contig_11107_1_1 and C_australica_Contig_420_3_4) or (C_australica_Contig_10421_1_1) or (C_australica_Contig_13654_1_1 and C_australica_Contig_68_1_2) or (C_australica_Contig_11107_1_1) | -
L-O-Phosphoserine phosphohydrolase | O-phospho-L-serine + H2O → L-serine + phosphate | cytosol | - | (C_australica_Contig_1294_4_1) or (C_australica_Contig_11742_1_1 and C_australica_Contig_16388_1_1 and C_australica_Contig_10041_1_1) or (C_australica_Contig_5034_1_1) or (C_australica_Contig_16227_1_1) or (C_australica_Contig_10819_1_1) or (C_australica_Contig_5937_2_1) or (C_australica_Contig_4739_1_1) or (C_australica_Contig_18070_2_1 and C_australica_Contig_18507_1_1 and C_australica_Contig_11925_1_1 and C_australica_Contig_8767_1_1) or (C_australica_Contig_4290_1_1) or (C_australica_Contig_21442_1_1) or (C_australica_Contig_8694_1_1) | -

Subsystem: L-serine biosynthesis I